# Flagellar assembly - Desulfosarcina alkanivorans
KEGG pathway dalk02040
Organism: Desulfosarcina alkanivorans (Prokaryotes > Bacteria > Thermodesulfobacteriota > Desulfosarcina)
Projected from a reference pathway through KEGG orthologs, so not all of it need apply to this organism.
Only part of this genome's gene assignments is listed here.
Class: Cellular Processes > Cell motility

[Genes]
  DSCA_07110: flagellar basal body P-ring formation protein FlgA [K02386]
  flgB (DSCA_06850): flagellar basal-body rod protein FlgB [K02387]
  flgC (DSCA_06860): flagellar basal-body rod protein FlgC [K02388]
  flgD (DSCA_06940): flagellar basal-body rod modification protein FlgD [K02389]
  flgE (DSCA_06950): flagellar hook protein FlgE [K02390]
  flgF (DSCA_07090): flagellar basal-body rod protein FlgF [K02391]
  flgG (DSCA_07100): flagellar basal-body rod protein FlgG [K02392]
  flgH (DSCA_07120): flagellar L-ring protein FlgH [K02393]
  flgI (DSCA_07130): flagellar P-ring protein FlgI [K02394]
  DSCA_07140: peptidoglycan hydrolase FlgJ [K02395]
  flgK (DSCA_07170): flagellar hook-associated protein 1 [K02396]
  flgL (DSCA_07180): flagellar hook-associated protein 3 FlgL [K02397]
  flhA (DSCA_07040): flagellar biosynthesis protein FlhA [K02400]
  flhB (DSCA_07030): flagellar biosynthesis protein FlhB [K02401]
  whiG (DSCA_07070): RNA polymerase sigma factor FliA [K02405]
  DSCA_06820: flagellin [K02406]
  fliE (DSCA_06870): flagellar hook-basal body complex protein FliE [K02408]
  fliF (DSCA_06880): flagellar M-ring protein FliF [K02409]
  fliG (DSCA_06890): flagellar motor switch protein FliG [K02410]
  DSCA_06900: flagellar assembly protein FliH [K02411]
  DSCA_06910: EscN/YscN/HrcN family type III secretion system ATPase [K02412; EC 7.4.2.8]
  DSCA_06920: flagellar protein FliJ [K02413]
  DSCA_06930: flagellar hook-length control protein FliK [K02414]
  fliL (DSCA_06960): flagellar protein FliL [K02415]
  DSCA_06970: flagellar motor switch protein FliM [K02416]
  DSCA_06990: flagellar protein FliO/FliZ [K02418]
  fliP (DSCA_07000): flagellar biosynthesis protein FliP [K02419]
  fliQ (DSCA_07010): flagellar biosynthesis protein FliQ [K02420]
  DSCA_07020: flagellar biosynthesis protein FliR [K02421]
  DSCA_07200: chemotaxis protein MotA [K02556]
  motA-2 (DSCA_34550): chemotaxis protein MotA [K02556]
  rpoD (DSCA_13930): RNA polymerase primary sigma factor [K03086]
  rpoN_1 (DSCA_04660): RNA polymerase sigma-54 factor [K03092]
